Sulfate assimilation in Baryphthengus martii

Class: Sulfur metabolism. Proteins placed by automatic annotation (unreviewed entries).

Other members. Genes: Papss2 (BARMAR_R00498, A0A7K9E5Z2), Papss1 (BARMAR_R06734, A0A7K9EEN1)
